Path2Models BMID000000141072: Glycolysis / Gluconeogenesis
Organism: Podospora anserina (strain S / ATCC MYA-4624 / DSM 980 / FGSC 10383)
41 reactions and 50 genes.
The model assigns no subsystems; reactions are grouped by the KEGG pathway of their KEGG reaction, so a group may be only a fragment of its pathway. Arrows are two-way because the pipeline did not curate directions.

1. D-fructose-1,6-bisphosphate D-glyceraldehyde-3-phosphate-lyase (glycerone-phosphate-forming) (MNXR2184_i), EC 4.1.2.13
   D-fructofuranose 1,6-bisphosphate(4-) ⇌ D-glyceraldehyde 3-phosphate + glycerone phosphate  (intracellular)
   Genes: PODANS_0_710 [PODANSg126] or PODANS_6_1000 [PODANSg7446]

2. D-glyceraldehyde-3-phosphate:NAD+ oxidoreductase (phosphorylating) (MNXR2549_i), EC 1.2.1.12, 1.2.1.13, 1.2.1.59
   H(+) + NADH(2-) + 3-phosphonato-D-glyceroyl phosphate(4-) ⇌ D-glyceraldehyde 3-phosphate + NAD(+) + phosphate  (intracellular)
   Genes: PODANS_3_5110 [PODANSg6336]

3. D-glyceraldehyde-3-phosphate aldose-ketose-isomerase (MNXR5115_i), EC 5.3.1.1
   glycerone phosphate ⇌ D-glyceraldehyde 3-phosphate  (intracellular)
   Genes: PODANS_7_7820 [PODANSg5177] or PODANS_6_1030 [PODANSg7443]

4. D-glyceraldehyde-3-phosphate:NADP+ oxidoreductase (phosphorylating) (MNXR2550_i), EC 1.2.1.13, 1.2.1.59
   H(+) + 3-phosphonato-D-glyceroyl phosphate(4-) + NADPH ⇌ NADP(+) + D-glyceraldehyde 3-phosphate + phosphate  (intracellular)
   Genes: PODANS_3_5110 [PODANSg6336]

5. Acetaldehyde:NADP+ oxidoreductase (MNXR658_i), EC 1.2.1.3, 1.2.1.4, 1.2.1.5
   H2O + NADP(+) + acetaldehyde ⇌ 2 H(+) + acetate + NADPH  (intracellular)
   Genes: PODANS_7_1930 [PODANSg4863] or PODANS_6_4990 [PODANSg7034]

6. Acetaldehyde:NAD+ oxidoreductase (MNXR657_i), EC 1.17.1.4, 1.2.1.18, 1.2.1.19, 1.2.1.21, 1.2.1.22, 1.2.1.24, 1.2.1.28, 1.2.1.3, 1.2.1.31, 1.2.1.32, 1.2.1.36, 1.2.1.39, 1.2.1.41, 1.2.1.46, 1.2.1.47, 1.2.1.48, 1.2.1.5, 1.2.1.69, 1.2.1.8, 1.5.1.12
   H2O + acetaldehyde + NAD(+) ⇌ 2 H(+) + NADH(2-) + acetate  (intracellular)
   Genes: PODANS_6_4990 [PODANSg7034] or PODANS_7_1930 [PODANSg4863]

7. Acetate:CoA ligase (AMP-forming) (MNXR453_i), EC 6.2.1.1
   diphosphate(3-) + AMP + acetyl-CoA(4-) ⇌ CoA + acetate + ATP  (intracellular)
   Genes: PODANS_3_7380 [PODANSg6577]

8. Acetate:CoA ligase (ADP-forming) (MNXR9724_i), EC 6.2.1.13
   CoA + acetate + ATP ⇌ acetyl-CoA(4-) + ADP + phosphate  (intracellular)
   Genes: PODANS_3_7380 [PODANSg6577]

9. acetyl-CoA:enzyme N6-(dihydrolipoyl)lysine S-acetyltransferase (MNXR15075_i), EC 2.3.1.12
   dihydrolipoylprotein + acetyl-CoA(4-) ⇌ CoA + [Dihydrolipoyllysine-residue acetyltransferase] S-acetyldihydrolipoyllysine  (intracellular)
   Genes: PODANS_3_2310 [PODANSg6031] or PODANS_5_4580 [PODANSg2335] or PODANS_1_15800 [PODANSg4052] or PODANS_7_10050 [PODANSg5406] or PODANS_5_5720 [PODANSg9253] or PODANS_5_5810 [PODANSg9262]

10. R03270 (MNXR59470_i), EC 1.2.4.1
   H(+) + [Dihydrolipoyllysine-residue acetyltransferase] S-acetyldihydrolipoyllysine + Thiamine diphosphate ⇌ 2-Hydroxyethyl-ThPP + Enzyme N6-(lipoyl)lysine  (intracellular)
   Genes: PODANS_1_15800 [PODANSg4052] or PODANS_7_10050 [PODANSg5406] or PODANS_5_4580 [PODANSg2335] or PODANS_3_2310 [PODANSg6031] or PODANS_5_5720 [PODANSg9253] or PODANS_5_5810 [PODANSg9262]

11. R00755 (MNXR59183_i), EC 4.1.1.1
   H(+) + acetaldehyde + Thiamine diphosphate ⇌ 2-Hydroxyethyl-ThPP  (intracellular)
   Genes: PODANS_5_4580 [PODANSg2335] or PODANS_5_5720 [PODANSg9253]

12. pyruvate:thiamin diphosphate acetaldehydetransferase (decarboxylating) (MNXR59103_i), EC 1.2.4.1, 2.2.1.6, 4.1.1.1
   H(+) + H(+) + pyruvate + Thiamine diphosphate ⇌ CO(2) + 2-Hydroxyethyl-ThPP  (intracellular)
   Genes: PODANS_5_4580 [PODANSg2335] or PODANS_5_5720 [PODANSg9253] or PODANS_1_15800 [PODANSg4052] or PODANS_7_10050 [PODANSg5406] or PODANS_3_3200 [PODANSg6137] or PODANS_3_6450 [PODANSg6484] or PODANS_3_2310 [PODANSg6031] or PODANS_5_5810 [PODANSg9262]

13. ATP:oxaloacetate carboxy-lyase (transphosphorylating;phosphoenolpyruvate-forming) (MNXR4383_i), EC 4.1.1.49
   CO(2) + ADP + phosphoenolpyruvate ⇌ ATP + oxaloacetate  (intracellular)
   Genes: PODANS_4_3160 [PODANSg2883]

14. GTP:oxaloacetate carboxy-lyase (adding GTP;phosphoenolpyruvate-forming) (MNXR55831_i), EC 4.1.1.32
   H(+) + oxaloacetate + GTP ⇌ CO(2) + GDP(2-) + phosphoenolpyruvate  (intracellular)
   Genes: PODANS_4_3160 [PODANSg2883]

15. pyruvate:ferredoxin 2-oxidoreductase (CoA-acetylating) (MNXR56605_i), EC 1.2.7.-, 1.2.7.1
   H(+) + CO(2) + reduced ferredoxin + acetyl-CoA(4-) ⇌ CoA + oxidized ferredoxin + pyruvate  (intracellular)
   Genes: PODANS_1_15800 [PODANSg4052] or PODANS_7_10050 [PODANSg5406] or PODANS_3_2310 [PODANSg6031] or PODANS_5_5810 [PODANSg9262]

16. (S)-Lactate:NAD+ oxidoreductase (MNXR3215_i), EC 1.1.1.27
   H(+) + NADH(2-) + pyruvate ⇌ (S)-lactate + NAD(+)  (intracellular)
   Genes: PODANS_1_5390 [PODANSg09793] or PODANS_4_2240 [PODANSg866] or PODANS_6_5800 [PODANSg7116] or PODANS_2_3390 [PODANSg8129]

17. ethanol:NAD+ oxidoreductase (MNXR648_i), EC 1.1.1.1, 1.1.1.6, 1.1.1.71, 1.1.1.78
   H(+) + NADH(2-) + acetaldehyde ⇌ ethanol + NAD(+)  (intracellular)
   Genes: PODANS_1_22350 [PODANSg3584] or PODANS_3_7460 [PODANSg6586] or PODANS_2_2190 [PODANSg8007] or PODANS_4_9480 [PODANSg2904] or PODANS_7_4560 [PODANSg4584]

18. Ethanol:NADP+ oxidoreductase (MNXR649_i), EC 1.1.1.1, 1.1.1.184, 1.1.1.191, 1.1.1.2, 1.1.1.21, 1.1.1.215, 1.1.1.263, 1.1.1.265, 1.1.1.283, 1.1.1.71, 1.1.1.72, 1.1.1.79, 1.1.1.91
   H(+) + NADPH + acetaldehyde ⇌ ethanol + NADP(+)  (intracellular)
   Genes: PODANS_4_9480 [PODANSg2904] or PODANS_7_4560 [PODANSg4584] or PODANS_1_22350 [PODANSg3584] or PODANS_3_7460 [PODANSg6586] or PODANS_2_2190 [PODANSg8007]

19. ethanol:cytochrome c oxidoreductase (MNXR59803_i), EC 1.1.2.8
   2 H(+) + 2 ferrocytochrome c + acetaldehyde ⇌ 2 ferricytochrome c + ethanol  (intracellular)
   Genes: PODANS_4_9480 [PODANSg2904] or PODANS_1_22350 [PODANSg3584] or PODANS_7_4560 [PODANSg4584] or PODANS_3_7460 [PODANSg6586] or PODANS_2_2190 [PODANSg8007]

20. ethanol:cytochrome c oxidoreductase (MNXR61040_i), EC 1.1.2.7
   2 H(+) + 2 a reduced cytochrome cL + acetaldehyde ⇌ ethanol + 2 Cytochrome cL  (intracellular)
   Genes: PODANS_4_9480 [PODANSg2904] or PODANS_1_22350 [PODANSg3584] or PODANS_7_4560 [PODANSg4584] or PODANS_3_7460 [PODANSg6586] or PODANS_2_2190 [PODANSg8007]

21. enzyme N6-(dihydrolipoyl)lysine:NAD+ oxidoreductase (MNXR60456_i), EC 1.8.1.4
   H(+) + NADH(2-) + Enzyme N6-(lipoyl)lysine ⇌ dihydrolipoylprotein + NAD(+)  (intracellular)
   Genes: PODANS_5_5810 [PODANSg9262] or PODANS_6_5560 [PODANSg7089] or PODANS_5_5370 [PODANSg9218] or PODANS_1_13390 [PODANSg2063] or PODANS_4_8840 [PODANSg2968] or PODANS_4_6250 [PODANSg3246] or PODANS_5_4580 [PODANSg2335] or PODANS_1_15800 [PODANSg4052] or PODANS_7_10050 [PODANSg5406] or PODANS_3_2310 [PODANSg6031] or PODANS_5_5720 [PODANSg9253]

22. ATP:pyruvate 2-O-phosphotransferase (MNXR4545_i), EC 2.7.1.40
   pyruvate + ATP ⇌ H(+) + ADP + phosphoenolpyruvate  (intracellular)
   Genes: PODANS_5_3960 [PODANSg1964] or PODANS_2_9020 [PODANSg8746] or PODANS_4_2250 [PODANSg867]

23. 2-phospho-D-glycerate hydro-lyase (phosphoenolpyruvate-forming) (MNXR1898_i), EC 4.2.1.11
   H2O + phosphoenolpyruvate ⇌ 2-phospho-D-glycerate  (intracellular)
   Genes: PODANS_1_10540 [PODANSg5750]

24. 2-Phospho-D-glycerate 2,3-phosphomutase (MNXR4195_i), EC 5.4.2.1, 5.4.2.4
   3-phospho-D-glycerate ⇌ 2-phospho-D-glycerate  (intracellular)
   Genes: PODANS_1_20890 [PODANSg058] or PODANS_5_9150 [PODANSg1755]

25. ITP:oxaloacetate carboxy-lyase (adding ITP; phosphoenolpyruvate-forming) (MNXR57656_i), EC 4.1.1.32, 4.1.1.49
   H(+) + CO(2) + phosphoenolpyruvate + IDP ⇌ ITP(3-) + oxaloacetate  (intracellular)
   Genes: PODANS_4_3160 [PODANSg2883]

26. ATP:D-fructose-6-phosphate 1-phosphotransferase (MNXR39694_i), EC 2.7.1.11
   H(+) + D-fructofuranose 1,6-bisphosphate(4-) + ADP ⇌ ATP + beta-D-fructofuranose 6-phosphate(2-)  (intracellular)
   Genes: PODANS_1_14910 [PODANSg3960] or PODANS_4_9360 [PODANSg2916]

27. D-Fructose-1,6-bisphosphate 1-phosphohydrolase (MNXR39683_i), EC 3.1.3.11
   H2O + D-fructofuranose 1,6-bisphosphate(4-) ⇌ beta-D-fructofuranose 6-phosphate(2-) + phosphate  (intracellular)
   Genes: PODANS_4_9360 [PODANSg2916] or PODANS_1_14910 [PODANSg3960]

28. alpha-D-Glucose 6-phosphate ketol-isomerase (MNXR35757_i), EC 5.3.1.9
   beta-D-fructofuranose 6-phosphate(2-) ⇌ alpha-D-glucose 6-phosphate(2-)  (intracellular)
   Genes: PODANS_6_9140 [PODANS72p112]

29. alpha-D-Glucose 1-phosphate 1,6-phosphomutase (MNXR34277_i), EC 5.4.2.10, 5.4.2.2, 5.4.2.5, 5.4.2.6, 5.4.2.8
   alpha-D-glucose 6-phosphate(2-) ⇌ alpha-D-glucose 1-phosphate(2-)  (intracellular)
   Genes: PODANS_1_14250 [PODANSg2151]

30. alpha-D-Glucose 6-phosphate ketol-isomerase (MNXR6501_i), EC 5.1.3.15, 5.3.1.9
   alpha-D-glucose 6-phosphate(2-) ⇌ beta-D-glucose 6-phosphate(2-)  (intracellular)
   Genes: PODANS_6_9140 [PODANS72p112] or PODANS_1_3490 [PODANSg09596]

31. D-glucose-6-phosphate aldose-ketose-isomerase (MNXR31472_i), EC 5.3.1.9
   beta-D-fructofuranose 6-phosphate(2-) ⇌ beta-D-glucose 6-phosphate(2-)  (intracellular)
   Genes: PODANS_6_9140 [PODANS72p112]

32. ATP:beta-D-glucose 6-phosphotransferase (MNXR5673_i), EC 2.7.1.1, 2.7.1.2
   H(+) + beta-D-glucose 6-phosphate(2-) + ADP ⇌ beta-D-glucose + ATP  (intracellular)
   Genes: PODANS_1_6760 [PODANSg09944] or PODANS_4_8700 [PODANSg2983] or PODANS_4_8690 [PODANSg2984] or PODANS_1_15110 [PODANSg3980]

33. D-glucose 1-epimerase (MNXR6549_i), EC 5.1.3.3
   beta-D-glucose ⇌ alpha-D-glucose  (intracellular)
   Genes: PODANS_5_1790 [PODANSg1167] or PODANS_5_890 [PODANSg1267] or PODANS_3_7540 [PODANSg6593]

34. ATP:alpha-D-glucose 6-phosphotransferase (MNXR14890_i), EC 2.7.1.1, 2.7.1.2
   H(+) + alpha-D-glucose 6-phosphate(2-) + ADP ⇌ ATP + alpha-D-glucose  (intracellular)
   Genes: PODANS_1_6760 [PODANSg09944] or PODANS_4_8700 [PODANSg2983] or PODANS_4_8690 [PODANSg2984] or PODANS_1_15110 [PODANSg3980]

35. alpha-D-Glucose 6-phosphate phosphohydrolase (MNXR14892_i), EC 3.1.3.9
   H2O + alpha-D-glucose 6-phosphate(2-) ⇌ phosphate + alpha-D-glucose  (intracellular)
   Genes: PODANS_1_6760 [PODANSg09944] or PODANS_4_8700 [PODANSg2983] or PODANS_4_8690 [PODANSg2984] or PODANS_1_15110 [PODANSg3980]

36. Polyphosphate:D-glucose 6-phosphotransferase (MNXR14977_i), EC 2.7.1.63
   an oligophosphate + alpha-D-glucose ⇌ an oligophosphate + alpha-D-glucose 6-phosphate(2-)  (intracellular)
   Genes: PODANS_1_6760 [PODANSg09944] or PODANS_4_8700 [PODANSg2983] or PODANS_4_8690 [PODANSg2984] or PODANS_1_15110 [PODANSg3980]

37. Polyphosphate:D-glucose 6-phosphotransferase (MNXR14975_i), EC 2.7.1.63
   beta-D-glucose + an oligophosphate ⇌ an oligophosphate + beta-D-glucose 6-phosphate(2-)  (intracellular)
   Genes: PODANS_1_6760 [PODANSg09944] or PODANS_4_8700 [PODANSg2983] or PODANS_4_8690 [PODANSg2984] or PODANS_1_15110 [PODANSg3980]

38. ADP:D-glucose 6-phosphotransferase (MNXR18585_i), EC 2.7.1.147
   H(+) + AMP + beta-D-glucose 6-phosphate(2-) ⇌ beta-D-glucose + ADP  (intracellular)
   Genes: PODANS_1_6760 [PODANSg09944] or PODANS_4_8700 [PODANSg2983] or PODANS_4_8690 [PODANSg2984] or PODANS_1_15110 [PODANSg3980]

39. ADP:D-glucose 6-phosphotransferase (MNXR18584_i), EC 2.7.1.147
   H(+) + AMP + alpha-D-glucose 6-phosphate(2-) ⇌ ADP + alpha-D-glucose  (intracellular)
   Genes: PODANS_1_6760 [PODANSg09944] or PODANS_4_8700 [PODANSg2983] or PODANS_4_8690 [PODANSg2984] or PODANS_1_15110 [PODANSg3980]

40. ADP:D-fructose-6-phosphate 1-phosphotransferase (MNXR39702_i), EC 2.7.1.146
   H(+) + AMP + D-fructofuranose 1,6-bisphosphate(4-) ⇌ ADP + beta-D-fructofuranose 6-phosphate(2-)  (intracellular)
   Genes: PODANS_4_9360 [PODANSg2916] or PODANS_1_14910 [PODANSg3960]

41. ATP:3-phospho-D-glycerate 1-phosphotransferase (MNXR4189_i), EC 2.7.2.3
   3-phosphonato-D-glyceroyl phosphate(4-) + ADP ⇌ 3-phospho-D-glycerate + ATP  (intracellular)
   Genes: PODANS_6_10610 [PODANS72p270]